1-deoxy-D-xylulose 5-phosphate biosynthesis in Lentzea albida

Class: Metabolic intermediate biosynthesis. Proteins placed by automatic annotation (unreviewed entries).

Sub-pathway: 1-deoxy-D-xylulose 5-phosphate from D-glyceraldehyde 3-phosphate and pyruvate
Step 1 of 1: 1-deoxy-D-xylulose-5-phosphate synthase (EC 2.2.1.7). Genes: dxs (SAMN04488000_105305, A0A1H9KEP2), dxs (SAMN04488000_1207, A0A1H9W064), dxs (SAMN04488000_126116, A0A1H9X1Q4)
  D-glyceraldehyde 3-phosphate + pyruvate + H(+) = 1-deoxy-D-xylulose 5-phosphate + CO2 [RHEA:12605]
